Organism: Bartonella bovis 91-4. Proteins placed by automatic annotation (unreviewed entries).

Member: apolipoprotein N-acyltransferase (EC 2.3.1.269). Genes: lnt (BBbe_01310, N6VGH0)
  N-terminal S-1,2-diacyl-sn-glyceryl-L-cysteinyl-[lipoprotein] + a glycerophospholipid = N-acyl-S-1,2-diacyl-sn-glyceryl-L-cysteinyl-[lipoprotein] + a 2-acyl-sn-glycero-3-phospholipid + H(+) [RHEA:48228]

Pathway: lipoprotein biosynthesis (N-acyl transfer) (protein modification) in Bartonella bovis 91-4.
